Organism: Dokdonia sp. MED134
Source: GCF_000152925Cyc (gene list; steps from MetaCyc) (computationally predicted pathway/genome database)

Reactions in order:
1. chorismate => prephenate (EC 5.4.99.5)
2. prephenate + NAD+ => 3-(4-hydroxyphenyl)pyruvate + CO2 + NADH (EC 1.3.1.12)
3. 3-(4-hydroxyphenyl)pyruvate + L-glutamate <=> L-tyrosine + 2-oxoglutarate (EC 2.6.1.1, 2.6.1.57, 2.6.1.5, 2.6.1.27)

Genes (3): MED134_RS05610, MED134_RS05620, MED134_RS05820

The pathway described above is: L-tyrosine biosynthesis I

Identifier: TYRSYN
Pathway class: L-tyrosine Biosynthesis
Part of: superpathway of aromatic amino acid biosynthesis; superpathway of L-tyrosine biosynthesis
Linked pathways: prephenate -> L-phenylalanine biosynthesis I
Expected taxonomic range: Fungi; Viridiplantae; Bacteria; Archaea
Key reactions: prephenate dehydrogenase
